# Phenylalanine metabolism - Alicyclobacillus cycloheptanicus
KEGG pathway acyc00360
Organism: Alicyclobacillus cycloheptanicus (Prokaryotes > Bacteria > Bacilli > Alicyclobacillus)
Derived from the reference map by orthology, which does not show that the pathway is active here.
Class: Metabolism > Amino acid metabolism

[Reactions]
  trans-Cinnamate => cis-3-(3-Carboxyethenyl)-3,5-cyclohexadiene-1,2-diol. trans-Cinnamate + Oxygen + NADH + H+ <=> cis-3-(3-Carboxyethenyl)-3,5-cyclohexadiene-1,2-diol + NAD+ (R06783, EC 1.14.12.19). Catalysed by 3-phenylpropionate/trans-cinnamate dioxygenase ferredoxin component: JI721_02860.
  Phenylacetic acid => Phenylacetyl-CoA. ATP + Phenylacetic acid + CoA <=> AMP + Diphosphate + Phenylacetyl-CoA (R02539, EC 6.2.1.30). Catalysed by phenylacetate-CoA ligase: JI721_03550.
  Phenylacetyl-CoA => 2-(1,2-Epoxy-1,2-dihydrophenyl)acetyl-CoA. Phenylacetyl-CoA + Oxygen + NADPH + H+ <=> 2-(1,2-Epoxy-1,2-dihydrophenyl)acetyl-CoA + H2O + NADP+ (R09838, EC 1.14.13.149). Catalysed by ring-1,2-phenylacetyl-CoA epoxidase subunit PaaA: paaA (JI721_13165); ring-1,2-phenylacetyl-CoA epoxidase subunit PaaB: JI721_13170; ring-1,2-phenylacetyl-CoA epoxidase subunit PaaC: paaC (JI721_13175); ring-1,2-phenylacetyl-CoA epoxidase subunit PaaD: paaJ (JI721_13180).
  2-(1,2-Epoxy-1,2-dihydrophenyl)acetyl-CoA <=> 2-Oxepin-2(3H)-ylideneacetyl-CoA (R09837, EC 5.3.3.18). Catalysed by 2-(1,2-epoxy-1,2-dihydrophenyl)acetyl-CoA isomerase: JI721_03445, JI721_03540, JI721_14705.
  3-Oxo-5,6-dehydrosuberyl-CoA => 5-Carboxy-2-pentenoyl-CoA. 3-Oxo-5,6-dehydrosuberyl-CoA + CoA <=> 5-Carboxy-2-pentenoyl-CoA + Acetyl-CoA (R09839, EC 2.3.1.223). Catalysed by 2-(1,2-epoxy-1,2-dihydrophenyl)acetyl-CoA isomerase: JI721_03445, JI721_03540, JI721_14705.
  (3S)-3-Hydroxyadipyl-CoA => 3-Oxoadipyl-CoA. (3S)-3-Hydroxyadipyl-CoA + NAD+ <=> 3-Oxoadipyl-CoA + NADH + H+ (R06941, EC 1.1.1.157). Catalysed by 3-hydroxybutyryl-CoA dehydrogenase: JI721_03535, JI721_05840, JI721_11705, JI721_13365.
  Phenylpropanoate => cis-3-(Carboxy-ethyl)-3,5-cyclo-hexadiene-1,2-diol. Phenylpropanoate + Oxygen + NADH + H+ <=> cis-3-(Carboxy-ethyl)-3,5-cyclo-hexadiene-1,2-diol + NAD+ (R06782, EC 1.14.12.19). Catalysed by 3-phenylpropionate/trans-cinnamate dioxygenase ferredoxin component: JI721_02860.
  Phenylacetyl-CoA => Phenylacetic acid. Phenylacetyl-CoA + H2O <=> Phenylacetic acid + CoA (R09840, EC 3.1.2.-). Catalysed by acyl-CoA thioesterase: paaI (JI721_09675).
  Phenylpyruvate <=> L-Phenylalanine. L-Phenylalanine + 2-Oxoglutarate <=> Phenylpyruvate + L-Glutamate (R00694, EC 2.6.1.1, 2.6.1.9). Catalysed by aspartate aminotransferase: JI721_05950; histidinol-phosphate aminotransferase: hisC (JI721_14935).
  D-Phenylalanine <=> Phenylpyruvate. D-Phenylalanine + 2-Oxoglutarate <=> Phenylpyruvate + D-Glutamate (R01582, EC 2.6.1.21). Catalysed by D-alanine transaminase: JI721_02520.
  2-Phenylacetamide => Phenylacetic acid. 2-Phenylacetamide + H2O <=> Phenylacetic acid + Ammonia (R02540, EC 3.5.1.4). Catalysed by amidase: JI721_08190.
  L-Phenylalanine => 2-Phenylacetamide. L-Phenylalanine + Oxygen <=> 2-Phenylacetamide + CO2 (R00698, EC 1.11.1.21). Catalysed by catalase-peroxidase: katG (JI721_09480).

[Compounds on the reference map, across all species]
Pyruvate; Acetyl-CoA; Succinate; L-Phenylalanine; L-Tyrosine; Acetaldehyde; Succinyl-CoA; Fumarate; Phenylpyruvate; trans-Cinnamate; Benzoyl-CoA; Phenylacetyl-CoA; 2-Hydroxy-2,4-pentadienoate; Phenylacetaldehyde; 4-Hydroxyphenylacetate; 3-(2-Hydroxyphenyl)propanoate; trans-2-Hydroxycinnamate; alpha-Oxo-benzeneacetic acid; 3-Oxoadipyl-CoA; D-Phenylalanine; 2-Phenylacetamide; 2-Hydroxy-3-phenylpropenoate; N-Acetyl-L-phenylalanine; 4-Hydroxy-2-oxopentanoate; 3-(2,3-Dihydroxyphenyl)propanoate; Phenylacetylglutamine; 2-Hydroxy-6-oxonona-2,4-diene-1,9-dioate; Phenethylamine; 3-Hydroxyphenylacetate; Phenylacetylglycine; Phenyllactate; Phenylpropanoate; 2-Hydroxyphenylacetate; Phenylethyl alcohol; 2,6-Dihydroxyphenylacetate; Phenylacetic acid; 3-(3-Hydroxyphenyl)propanoic acid; cis-3-(Carboxy-ethyl)-3,5-cyclo-hexadiene-1,2-diol; trans-3-Hydroxycinnamate; cis-3-(3-Carboxyethenyl)-3,5-cyclohexadiene-1,2-diol; trans-2,3-Dihydroxycinnamate; 2-Hydroxy-6-ketononatrienedioate; 5-Carboxy-2-pentenoyl-CoA; (3S)-3-Hydroxyadipyl-CoA; Phenylglyoxylyl-CoA; 3-Oxo-5,6-dehydrosuberyl-CoA; 3-Oxo-5,6-dehydrosuberyl-CoA semialdehyde; 2-Oxepin-2(3H)-ylideneacetyl-CoA; 2-(1,2-Epoxy-1,2-dihydrophenyl)acetyl-CoA

[Related pathways]
  Glycolysis / Gluconeogenesis; Citrate cycle (TCA cycle); Tyrosine metabolism; Benzoate degradation; Phenylalanine, tyrosine and tryptophan biosynthesis; Styrene degradation
